Reactions with no subsystem in unclassified ML615J-28 Tenericutes (metagenomic species pangenome msp_1999) (part 2 of 2)
Subsystem of Gut microbiome atlas model msp_1999, a genome-scale metabolic model of unclassified ML615J-28 Tenericutes (metagenomic species pangenome msp_1999). It holds 393 reactions.

194. Mercaptoethanol:cyanide sulfurtransferase (rxn03524), EC 2.8.1.2
   HCN + Thioglycol <-> H+ + Ethanol + Thiocyanate  (cytosol)

195. rxn03548, EC 1.1.1.1
   trans-3-Chloro-2-propene-1-ol -> 2 H+ + 3-Chloroallyl aldehyde  (cytosol)

196. rxn03549, EC 1.1.1.1
   cis-3-Chloro-2-propene-1-ol -> 2 H+ + 3-Chloroallyl aldehyde  (cytosol)

197. nitric oxide, NAD(P)H2:oxygen oxidoreductase (rxn03990), EC 1.14.12.17
   NADH + 2 O2 + 2 NO -> NAD + H+ + 2 Nitrate  (cytosol)

198. nitric oxide, NADPH2:oxygen oxidoreductase (rxn03991), EC 1.14.12.17
   NADPH + 2 O2 + 2 NO -> NADP + H+ + 2 Nitrate  (cytosol)

199. di-trans,poly-cis-decaprenyl-diphosphate:isopentenyl-diphosphate (rxn05030), EC 2.5.1.31
   Isopentenyldiphosphate + all trans Decaprenyl diphosphate -> PPi + Bactoprenyl diphosphate  (cytosol)

200. murein polymerizing transglycosylase 2 (three linked units) (rxn08958)
   Undecaprenyl-diphospho-N-acetylmuramoyl--N-acetylglucosamine-L-ala-D-glu-meso-2-6-diaminopimeloyl-D-ala-D-ala + two linked disacharide pentapeptide murein units (uncrosslinked, middle of chain) <-> Bactoprenyl diphosphate + three linked disacharide pentapeptide murein units (uncrosslinked, middle of chain)  (cytosol)

201. murein crosslinking transpeptidase 1A:(A2pm->D-ala) (periplasm) (rxn08889)
   three linked disacharide pentapeptide murein units (uncrosslinked, middle of chain) <-> 2 D-Alanine + three disacharide linked murein units (pentapeptide crosslinked tetrapeptide (A2pm->D-ala) tetrapeptide corsslinked tetrapeptide (A2pm->D-ala)) (middle of chain)  (cytosol)

202. murein D,D-carboxypeptidase (murein5px4p) (periplasm) (rxn08890), EC 3.4.16.4
   H2O + two disacharide linked murein units, pentapeptide crosslinked tetrapeptide (A2pm->D-ala) (middle of chain) <-> D-Alanine + two disacharide linked murein units, tetrapeptide corsslinked tetrapeptide (A2pm->D-ala) (middle of chain)  (cytosol)

203. murein D,D-carboxypeptidase (murein5px4px4p) (periplasm) (rxn08891), EC 3.4.16.4
   H2O + three disacharide linked murein units (pentapeptide crosslinked tetrapeptide (A2pm->D-ala) tetrapeptide corsslinked tetrapeptide (A2pm->D-ala)) (middle of chain) <-> D-Alanine + three disacharide linked murein units (tetrapeptide crosslinked tetrapeptide (A2pm->D-ala) & tetrapeptide corsslinked tetrapeptide (A2pm->D-ala)) (middle of chain)  (cytosol)

204. murein D,D-carboxypeptidase (murein5p5p) (periplasm) (rxn08892), EC 3.4.16.4
   H2O + two linked disacharide pentapeptide murein units (uncrosslinked, middle of chain) <-> D-Alanine + two linked disacharide pentapeptide and tetrapeptide murein units (uncrosslinked, middle of chain)  (cytosol)

205. murein D,D-carboxypeptidase (murein5p4p) (periplasm) (rxn08893), EC 3.4.16.4
   H2O + two linked disacharide pentapeptide and tetrapeptide murein units (uncrosslinked, middle of chain) <-> D-Alanine + two linked disacharide tetrapeptide murein units (uncrosslinked, middle of chain)  (cytosol)

206. murein D,D-carboxypeptidase (murein5p3p) (periplasm) (rxn08894), EC 3.4.16.4
   H2O + two linked disacharide pentapeptide and tripeptide murein units (uncrosslinked, middle of chain) <-> D-Alanine + two linked disacharide tetrapeptide and tripeptide murein units (uncrosslinked, middle of chain)  (cytosol)

207. murein L,D-carboxypeptidase (murein4p3p) (periplasm) (rxn08929), EC 3.4.17.13
   H2O + two linked disacharide tetrapeptide and tripeptide murein units (uncrosslinked, middle of chain) <-> D-Alanine + two linked disacharide tripeptide murein units (uncrosslinked, middle of chain)  (cytosol)

208. murein D,D-endopeptidase (murein5px4p) (periplasm) (rxn08897)
   H2O + two disacharide linked murein units, pentapeptide crosslinked tetrapeptide (A2pm->D-ala) (middle of chain) <-> two linked disacharide pentapeptide and tetrapeptide murein units (uncrosslinked, middle of chain)  (cytosol)

209. 5'-ribonucleotide phosphohydrolase (rxn05050), EC 3.1.3.5
   H2O + 5'-Ribonucleotide -> Phosphate + H+ + Ribonucleoside  (cytosol)

210. FACOAL140(ISO) (rxn05247), EC 6.2.1.3
   ATP + CoA + H+ + fa1 -> PPi + AMP + fa1coa  (cytosol)

211. FACOAL150(anteiso) (rxn05248), EC 6.2.1.3
   ATP + CoA + H+ + fa4 -> PPi + AMP + fa4coa  (cytosol)

212. FACOAL150(ISO) (rxn05249), EC 6.2.1.3
   ATP + CoA + H+ + fa3 -> PPi + AMP + fa3coa  (cytosol)

213. FACOAL160(ISO) (rxn05250), EC 6.2.1.3
   ATP + CoA + H+ + fa6 -> PPi + AMP + fa6coa  (cytosol)

214. FACOAL170(anteiso) (rxn05251), EC 6.2.1.3
   ATP + CoA + H+ + fa12 -> PPi + AMP + fa12coa  (cytosol)

215. FACOAL170(ISO) (rxn05252), EC 6.2.1.3
   ATP + CoA + H+ + fa11 -> PPi + AMP + fa11coa  (cytosol)

216. Chloride:hydrogen-peroxide oxidoreductase (rxn05762), EC 1.11.1.10
   H2O2 + 2 Cl- + 2 RH <-> 2 H2O + 2 RCl  (cytosol)

217. chloride:hydrogen-peroxide oxidoreductase (rxn13963), EC 1.11.1.10
   H2O2 + Cl- + RH <-> 2 H2O + RCl  (cytosol)

218. 3-Acylpyruvate acylhydrolase (rxn05856), EC 3.7.1.5
   H2O + 3-Acylpyruvate -> Pyruvate + Carboxylic acid + H+  (cytosol)

219. Secondary_alcohol:NAD+ oxidoreductase (rxn05872), EC 1.1.1.1
   NADH + H+ + Ketone -> NAD + Secondary alcohol  (cytosol)

220. Orthophosphoric-monoester phosphohydrolase (alkaline optimum) (rxn05874), EC 3.1.3.1, 3.1.3.2
   H2O + Phosphate monoester -> Phosphate + Alcohol + H+  (cytosol)

221. 2-Lysophosphatidylcholine acylhydrolase (rxn05962), EC 3.1.1.5
   2 H2O + Lecithin -> 2 Carboxylic acid + 2 H+ + Glycerophosphocholine  (cytosol)

222. 2,3-Dimethylmalate pyruvate-lyase (rxn05988), EC 4.1.3.32
   (2R,3S)-2,3-Dimethylmalate -> Pyruvate + Propionate  (cytosol)

223. triacylglycerol acylhydrolase (rxn05990), EC 3.1.1.3, 3.1.1.34, 3.1.1.79
   H2O + Triglyceride -> Carboxylic acid + H+ + 1,2-Diacyl-sn-glycerol  (cytosol)

224. 1,2-Diacyl-sn-glycerol acylhydrolase (rxn06218), EC 3.1.1.3
   H2O + 1,2-Diacyl-sn-glycerol -> Carboxylic acid + H+ + 2-Glyceride  (cytosol)

225. acyl-[acyl-carrier-protein]:NAD+ oxidoreductase (rxn05994), EC 1.3.1.9
   NADH + H+ + trans-2,3-Dehydroacyl-[acyl-carrier protein] -> NAD + Acyl-[acyl-carrier protein]  (cytosol)

226. Acyl-[acyl-carrier protein]:NADP+ oxidoreductase (A-specific) (rxn05995), EC 1.3.1.10, 1.3.1.39
   NADPH + H+ + trans-2,3-Dehydroacyl-[acyl-carrier protein] -> NADP + Acyl-[acyl-carrier protein]  (cytosol)

227. NADH:ubiquinone oxidoreductase (rxn06108), EC 1.6.5.3
   NADH + H+ + Q -> NAD + QH2  (cytosol)

228. Polynucleotide 3'-phosphohydrolase (rxn06142), EC 3.1.3.32
   H2O + 3'-Phosphopolynucleotide -> Phosphate + H+ + Polynucleotide  (cytosol)

229. rxn06285, EC 2.1.1.72
   S-Adenosyl-L-methionine + DNA adenine -> S-Adenosyl-homocysteine + H+ + DNA 6-methylaminopurine  (cytosol)

230. tRNA-uridine uracilmutase (rxn06298), EC 5.4.99.12
   tRNA uridine -> tRNA pseudouridine  (cytosol)

231. alpha-L-fucoside fucohydrolase (rxn06328), EC 3.2.1.51
   H2O + alpha-L-Fucoside -> Alcohol + L-Fucose  (cytosol)

232. 5,10-Methylenetetrahydrofolate:tRNA-UpsiC (rxn06459), EC 2.1.1.74
   5-10-Methylenetetrahydrofolate + FADH2 + tRNA UpsiC -> FAD + Tetrahydrofolate + tRNA TpsiC  (cytosol)

233. tRNA-guanine:queuine tRNA-ribosyltransferase (rxn06485), EC 2.4.2.29
   Base Q + tRNA guanine -> H+ + Guanine + tRNA queuine  (cytosol)

234. ATP:5'-dephosphopolynucleotide 5'-phosphotransferase (rxn06503), EC 2.7.1.78
   ATP + 5'-Dephospho-DNA -> ADP + 5'-Phospho-DNA  (cytosol)

235. NADH:protein-disulfide oxidoreductase (rxn06525), EC 1.8.1.8
   NAD + Protein dithiol -> NADH + H+ + Protein disulfide  (cytosol)

236. NADPH:protein-disulfide oxidoreductase (rxn06526), EC 1.8.1.8
   NADP + Protein dithiol <-> NADPH + H+ + Protein disulfide  (cytosol)

237. S-(2-Hydroxyacyl)glutathione hydrolase (rxn06584), EC 3.1.2.6
   H2O + S-(2-Hydroxyacyl)glutathione -> GSH + 2-Hydroxy carboxylate  (cytosol)

238. arsenate reductase (rxn08171), EC 1.20.4.1
   2 GSH + 2 H+ + Arsenate <-> H2O + Oxidized glutathione + Arsenite  (cytosol)

239. Aminoacyl-tRNA aminoacylhydrolase (rxn06624), EC 3.1.1.29
   H2O + N-Substituted aminoacyl-tRNA -> H+ + tRNA + N-Substituted amino acid  (cytosol)

240. Biotin:apo-[acetyl-CoA:carbondioxide ligase (ADP-forming)] ligase (rxn06726), EC 6.3.4.15
   ATP + H+ + BIOT + Apo-[acetyl-CoA carboxylase] -> PPi + AMP + Holo-[acetyl-CoA carboxylase]  (cytosol)

241. D-Galactosyl-N-acetyl-D-galactosaminyl-(N-acetylneuraminyl)-D- (rxn06751), EC 3.2.1.23
   H2O + GM1 -> Galactose + GM2  (cytosol)

242. Formate acetyltransferase-glycine (rxn06768), EC 1.97.1.4
   S-Adenosyl-L-methionine + Dihydroflavodoxin + [Formate C-acetyltransferase]-glycine <-> L-Methionine + 5'-Deoxyadenosine + Flavodoxin semiquinone + [Formate C-acetyltransferase]-glycin-2-yl radical  (cytosol)

243. L-methionine:thioredoxin-disulfide S-oxidoreductase (rxn07437), EC 1.8.4.11, 1.8.4.13
   H2O + L-Methionine + trdox <-> trdrd + L-Methionine (S)-S-oxide  (cytosol)

244. cysteine synthase (Thiosulfate) (rxn05733), EC 4.2.99.8, 2.5.1.47, 2.5.1.49
   H2S2O3 + O-Acetyl-L-serine + trdrd -> Acetate + Sulfite + L-Cysteine + trdox  (cytosol)

245. peptide-L-methionine:thioredoxin-disulfide S-oxidoreductase (rxn06595), EC 1.8.4.11
   H2O + trdox + Peptide-L-methionine <-> trdrd + Peptide-L-methionine (S)-S-oxide  (cytosol)

246. 2'-Deoxyribonucleoside triphosphate:oxydized-thioredoxin (rxn06648), EC 1.17.4.2
   Ribonucleoside triphosphate + trdrd -> H2O + 2'-Deoxyribonucleoside triphosphate + trdox  (cytosol)

247. Cyanoglycoside glucohydrolase (rxn06823), EC 3.2.1.21
   H2O + Cyanoglycoside -> D-Glucose + Cyanohydrin  (cytosol)

248. rxn06889, EC 1.1.1.1
   cis-3-Chloro-2-propene-1-ol -> 2 H+ + cis-3-Chloroallyl aldehyde  (cytosol)

249. Formyl-L-methionyl peptide amidohydrolase (rxn06947), EC 3.5.1.88
   H2O + Formyl-L-methionyl peptide <-> Formate + H+ + Methionyl peptide  (cytosol)

250. rubredoxin:superoxide oxidoreductase (rxn06958), EC 1.15.1.2
   2 H+ + O2- + Reduced rubredoxin <-> H2O2 + Oxidized rubredoxin  (cytosol)

251. rxn07056, EC 3.5.1.1, 3.5.1.2, 3.5.1.3, 3.5.1.4, 3.5.1.5, 3.5.1.6, 3.5.1.12, 3.5.1.19, 3.5.1.20, 3.5.1.29, 3.5.1.30, 3.5.1.35, 3.5.1.38, 3.5.1.42, 3.5.1.43, 3.5.1.44
   H2O + Amide -> NH3 + Carboxylic acid  (cytosol)

252. NADH:quinone oxidoreductase (rxn07251), EC 1.6.5.2
   NADH + H+ + Chinone -> NAD + Quinol  (cytosol)

253. rxn07846, EC 4.6.1.-
   2 GTP <-> 2 PPi + cdiGMP  (cytosol)

254. 3-oxoacyl-[acyl-carrier-protein] reductase (n-C12:1) (rxn07987), EC 1.1.1.100
   NADPH + H+ + 3-oxo-cis-dodec-5-enoyl-[acyl-carrier protein] -> NADP + (R)-3-hydroxy-cis-dodec-5-enoyl-[acyl-carrier protein]  (cytosol)

255. 3-oxoacyl-[acyl-carrier-protein] reductase (n-C14:1) (rxn07989), EC 1.1.1.100
   NADPH + H+ + 3-oxo-cis-myristol-7-eoyl-[acyl-carrier protein] -> NADP + (R)-3-hydroxy-cis-myristol-7-eoyl-[acyl-carrier protein]  (cytosol)

256. 3-oxoacyl-[acyl-carrier-protein] reductase (n-C16:1) (rxn07991), EC 1.1.1.100
   NADPH + H+ + 3-oxo-cis-palm-9-eoyl-[acyl-carrier protein] -> NADP + (R)-3-hydroxy-cis-palm-9-eoyl-[acyl-carrier protein]  (cytosol)

257. 3-oxoacyl-[acyl-carrier-protein] reductase (n-C18:0) (rxn07992), EC 1.1.1.100
   NADPH + H+ + 3-Oxooctadecanoyl-[acyl-carrier protein] -> NADP + R-3-Hydroxyoctadecanoyl-acyl-carrierprotein-  (cytosol)

258. 3-oxoacyl-[acyl-carrier-protein] reductase (n-C18:1) (rxn07993), EC 1.1.1.100
   NADPH + H+ + 3-oxo-cis-vacc-11-enoyl-[acyl-carrier protein] -> NADP + (R)-3-hydroxy-cis-vacc-11-enoyl-[acyl-carrier protein]  (cytosol)

259. 3-oxoacyl-[acyl-carrier-protein] reductase (n-C4:0) (rxn07994), EC 1.1.1.100
   NADPH + H+ + Acetoacetyl-ACP -> NADP + (R)-3-Hydroxyacyl-[acyl-carrier protein]  (cytosol)

260. Arbutin 6-phosphate glucohydrolase (rxn08025), EC 3.2.1.86
   H2O + Arbutin-6P -> D-glucose-6-phosphate + Quinol  (cytosol)

261. 4-amino-2-methyl-5-phosphomethylpyrimidine synthetase (rxn08131)
   H2O + NAD + AIR -> NADH + 2 Formate + 4 H+ + 4-Amino-5-phosphomethyl-2-methylpyrimidine  (cytosol)

262. diacylglycerol kinase (n-C12:0) (rxn08294), EC 2.7.1.107
   ATP + 1,2-Diacyl-sn-glycerol didodecanoyl -> ADP + 1,2-didodecanoyl-sn-glycerol 3-phosphate  (cytosol)

263. diacylglycerol kinase (n-C14:0) (rxn08295), EC 2.7.1.107
   ATP + 1,2-Diacyl-sn-glycerol ditetradecanoyl -> ADP + 1,2-ditetradecanoyl-sn-glycerol 3-phosphate  (cytosol)

264. diacylglycerol kinase (n-C14:1) (rxn08296), EC 2.7.1.107
   ATP + 1,2-Diacyl-sn-glycerol ditetradec-7-enoyl -> ADP + 1,2-ditetradec-7-enoyl-sn-glycerol 3-phosphate  (cytosol)

265. diacylglycerol kinase (n-C16:0) (rxn08297), EC 2.7.1.107
   ATP + 1,2-Diacyl-sn-glycerol dihexadecanoyl -> ADP + 1,2-dihexadecanoyl-sn-glycerol 3-phosphate  (cytosol)

266. diacylglycerol kinase (n-C16:1) (rxn08298), EC 2.7.1.107
   ATP + 1,2-Diacyl-sn-glycerol dihexadec-9-enoyl -> ADP + 1,2-dihexadec-9-enoyl-sn-glycerol 3-phosphate  (cytosol)

267. diacylglycerol kinase (n-C18:0) (rxn08299), EC 2.7.1.107
   ATP + 1,2-Diacyl-sn-glycerol dioctadecanoyl -> ADP + 1,2-dioctadecanoyl-sn-glycerol 3-phosphate  (cytosol)

268. diacylglycerol kinase (n-C18:1) (rxn08300), EC 2.7.1.107
   ATP + 1,2-Diacyl-sn-glycerol dioctadec-11-enoyl -> ADP + 1,2-dioctadec-11-enoyl-sn-glycerol 3-phosphate  (cytosol)

269. enoyl-[acyl-carrier-protein] reductase (NADH) (n-C12:1) (rxn08386), EC 1.3.1.9
   NADH + H+ + trans-3-cis-5-dodecenoyl-[acyl-carrier protein] -> NAD + cis-dodec-5-enoyl-[acyl-carrier protein]  (cytosol)

270. enoyl-[acyl-carrier-protein] reductase (NADPH) (n-C12:1) (rxn08387), EC 1.3.1.10
   NADPH + H+ + trans-3-cis-5-dodecenoyl-[acyl-carrier protein] -> NADP + cis-dodec-5-enoyl-[acyl-carrier protein]  (cytosol)

271. enoyl-[acyl-carrier-protein] reductase (NADH) (n-C14:1) (rxn08390), EC 1.3.1.9
   NADH + H+ + trans-3-cis-7-myristoleoyl-[acyl-carrier protein] -> NAD + Tetradecenoyl-ACP  (cytosol)

272. fatty-acyl-ACP hydrolase (rxn08435), EC 3.1.2.14
   H2O + Tetradecenoyl-ACP -> H+ + ACP + tetradecenoate  (cytosol)

273. enoyl-[acyl-carrier-protein] reductase (NADPH) (n-C14:1) (rxn08391), EC 1.3.1.10
   NADPH + H+ + trans-3-cis-7-myristoleoyl-[acyl-carrier protein] -> NADP + Tetradecenoyl-ACP  (cytosol)

274. enoyl-[acyl-carrier-protein] reductase (NADH) (n-C16:1) (rxn08394), EC 1.3.1.9
   NADH + H+ + trans-3-cis-9-palmitoleoyl-[acyl-carrier protein] -> NAD + Hexadecenoyl-ACP  (cytosol)

275. fatty-acyl-ACP hydrolase (rxn08437), EC 3.1.2.14
   H2O + Hexadecenoyl-ACP -> H+ + ACP + hexadecenoate  (cytosol)

276. enoyl-[acyl-carrier-protein] reductase (NADPH) (n-C16:1) (rxn08395), EC 1.3.1.10
   NADPH + H+ + trans-3-cis-9-palmitoleoyl-[acyl-carrier protein] -> NADP + Hexadecenoyl-ACP  (cytosol)

277. enoyl-[acyl-carrier-protein] reductase (NADH) (n-C18:0) (rxn08396), EC 1.3.1.9
   NADH + H+ + trans-octadec-2-enoyl-[acyl-carrier protein] -> NAD + Octadecanoyl-ACP  (cytosol)

278. enoyl-[acyl-carrier-protein] reductase (NADPH) (n-C18:0) (rxn08397), EC 1.3.1.10
   NADPH + H+ + trans-octadec-2-enoyl-[acyl-carrier protein] -> NADP + Octadecanoyl-ACP  (cytosol)

279. enoyl-[acyl-carrier-protein] reductase (NADH) (n-C18:1) (rxn08398), EC 1.3.1.9
   NADH + H+ + trans-3-cis-11-vacceoyl-[acyl-carrier protein] -> NAD + Octadecenoyl-ACP  (cytosol)

280. fatty-acyl-ACP hydrolase (rxn09455), EC 3.1.2.14
   H2O + Octadecenoyl-ACP -> H+ + ACP + octadecenoate  (cytosol)

281. enoyl-[acyl-carrier-protein] reductase (NADPH) (n-C18:1) (rxn08399), EC 1.3.1.10
   NADPH + H+ + trans-3-cis-11-vacceoyl-[acyl-carrier protein] -> NADP + Octadecenoyl-ACP  (cytosol)

282. fatty-acid-CoA ligase (decanoate transport via vectoral Co-A coupling) (rxn08448), EC 6.2.1.3
   ATP + CoA + H+ + Decanoate -> PPi + AMP + Decanoyl-CoA  (cytosol)

283. fatty-acid-CoA ligase (hexanoate transport via vectoral Co-A coupling) (rxn08456), EC 6.2.1.3
   ATP + CoA + H+ + Hexanoate -> PPi + AMP + Hexanoyl-CoA  (cytosol)

284. fatty-acid-CoA ligase (octanoate transport via vectoral Co-A coupling) (rxn08457), EC 6.2.1.3
   ATP + CoA + H+ + octanoate -> PPi + AMP + Octanoyl-CoA  (cytosol)

285. Glycerophosphodiester phosphodiesterase (Glycerophosphoserine) (rxn08668), EC 3.1.4.46
   H2O + Glycerophosphoserine -> L-Serine + Glycerol-3-phosphate  (cytosol)

286. Lysophospholipase L1 (2-acylglycerophosphoethanolamine, n-C12:0) (periplasm) (rxn08803), EC 3.1.1.5
   H2O + 1-Acyl-sn-glycero-3-phosphoethanolamine dodecanoyl -> H+ + Glycerophosphoethanolamine + ddca  (cytosol)

287. Lysophospholipase L1 (2-acylglycerophosphoethanolamine, n-C14:0) (periplasm) (rxn08804), EC 3.1.1.5
   H2O + 1-Acyl-sn-glycero-3-phosphoethanolamine tetradecanoyl -> H+ + Glycerophosphoethanolamine + Myristic acid  (cytosol)

288. Lysophospholipase L1 (2-acylglycerophosphoethanolamine, n-C14:1) (periplasm) (rxn08805), EC 3.1.1.5
   H2O + 1-Acyl-sn-glycero-3-phosphoethanolamine tetradec-7-enoyl -> H+ + Glycerophosphoethanolamine + tetradecenoate  (cytosol)

289. Lysophospholipase L1 (2-acylglycerophosphoethanolamine, n-C16:0) (periplasm) (rxn08806), EC 3.1.1.5
   H2O + 1-Acyl-sn-glycero-3-phosphoethanolamine hexadecanoyl -> H+ + Palmitate + Glycerophosphoethanolamine  (cytosol)

290. Lysophospholipase L1 (2-acylglycerophosphoethanolamine, n-C16:1) (periplasm) (rxn08807), EC 3.1.1.5
   H2O + 1-Acyl-sn-glycero-3-phosphoethanolamine hexadec-9-enoyl -> H+ + Glycerophosphoethanolamine + hexadecenoate  (cytosol)

291. Lysophospholipase L1 (2-acylglycerophosphoethanolamine, n-C18:0) (periplasm) (rxn08808), EC 3.1.1.5
   H2O + H+ + L-2-Lysophosphatidylethanolamine -> Glycerophosphoethanolamine + ocdca  (cytosol)

292. Lysophospholipase L1 (2-acylglycerophosphoethanolamine, n-C18:1) (periplasm) (rxn08809), EC 3.1.1.5
   H2O + L-2-Lysophosphatidylethanolamine -> H+ + Glycerophosphoethanolamine + octadecenoate  (cytosol)

293. Lysophospholipase L1 (2-acylglycerophosphoglycerol, n-C12:0) (periplasm) (rxn08810), EC 3.1.1.5
   H2O + 1-Acyl-sn-glycero-3-phosphoglycerol dodecanoyl -> H+ + ddca + Glycerophosphoglycerol  (cytosol)

294. Glycerophosphodiester phosphodiesterase (Glycerophosphoglycerol) (rxn08669), EC 3.1.4.46
   H2O + Glycerophosphoglycerol -> Glycerol-3-phosphate + Glycerol  (cytosol)

295. Lysophospholipase L1 (2-acylglycerophosphoglycerol, n-C14:0) (periplasm) (rxn08811), EC 3.1.1.5
   H2O + 1-Acyl-sn-glycero-3-phosphoglycerol tetradecanoyl -> H+ + Glycerophosphoglycerol + Myristic acid  (cytosol)

296. Lysophospholipase L1 (2-acylglycerophosphoglycerol, n-C14:1) (periplasm) (rxn08812), EC 3.1.1.5
   H2O + 1-Acyl-sn-glycero-3-phosphoglycerol tetradec-7-enoyl -> H+ + Glycerophosphoglycerol + tetradecenoate  (cytosol)

297. Lysophospholipase L1 (2-acylglycerophosphoglycerol, n-C16:0) (periplasm) (rxn08813), EC 3.1.1.5
   H2O + 1-Acyl-sn-glycero-3-phosphoglycerol hexadecanoyl -> H+ + Palmitate + Glycerophosphoglycerol  (cytosol)

298. Lysophospholipase L1 (2-acylglycerophosphoglycerol, n-C16:1) (periplasm) (rxn08814), EC 3.1.1.5
   H2O + 1-Acyl-sn-glycero-3-phosphoglycerol hexadec-9-enoyl -> H+ + Glycerophosphoglycerol + hexadecenoate  (cytosol)

299. Lysophospholipase L1 (2-acylglycerophosphoglycerol, n-C18:0) (periplasm) (rxn08815), EC 3.1.1.5
   H2O + 1-Acyl-sn-glycero-3-phosphoglycerol octadecanoyl -> H+ + ocdca + Glycerophosphoglycerol  (cytosol)

300. Lysophospholipase L1 (2-acylglycerophosphoglycerol, n-C18:1) (periplasm) (rxn08816), EC 3.1.1.5
   H2O + 1-Acyl-sn-glycero-3-phosphoglycerol octadec-11-enoyl -> H+ + Glycerophosphoglycerol + octadecenoate  (cytosol)

301. Lysophospholipase L2 (2-acylglycerophosphotidate, n-C12:0) (rxn08817), EC 3.1.1.5
   H2O + 2-dodecanoyl-sn-glycerol 3-phosphate -> H+ + Glycerol-3-phosphate + ddca  (cytosol)

302. Lysophospholipase L2 (2-acylglycerophosphotidate, n-C14:0) (rxn08818), EC 3.1.1.5
   H2O + 2-tetradecanoyl-sn-glycerol 3-phosphate -> H+ + Glycerol-3-phosphate + Myristic acid  (cytosol)

303. Lysophospholipase L2 (2-acylglycerophosphotidate, n-C14:1) (rxn08819), EC 3.1.1.5
   H2O + 2-tetradec-7-enoyl-sn-glycerol 3-phosphate -> H+ + Glycerol-3-phosphate + tetradecenoate  (cytosol)

304. Lysophospholipase L2 (2-acylglycerophosphotidate, n-C16:0) (rxn08820), EC 3.1.1.5
   H2O + 2-hexadecanoyl-sn-glycerol 3-phosphate -> H+ + Glycerol-3-phosphate + Palmitate  (cytosol)

305. Lysophospholipase L2 (2-acylglycerophosphotidate, n-C16:1) (rxn08821), EC 3.1.1.5
   H2O + 2-hexadec-9-enoyl-sn-glycerol 3-phosphate -> H+ + Glycerol-3-phosphate + hexadecenoate  (cytosol)

306. Lysophospholipase L2 (2-acylglycerophosphotidate, n-C18:0) (rxn08822), EC 3.1.1.5
   H2O + 2-octadecanoyl-sn-glycerol 3-phosphate -> H+ + Glycerol-3-phosphate + ocdca  (cytosol)

307. Lysophospholipase L2 (2-acylglycerophosphotidate, n-C18:1) (rxn08823), EC 3.1.1.5
   H2O + 2-octadec-11-enoyl-sn-glycerol 3-phosphate -> H+ + Glycerol-3-phosphate + octadecenoate  (cytosol)

308. Lysophospholipase L2 (2-acylglycerophosphoethanolamine, n-C12:0) (rxn08838), EC 3.1.1.5
   H2O + 2-Acyl-sn-glycero-3-phosphoethanolamine dodecanoyl -> H+ + Glycerophosphoethanolamine + ddca  (cytosol)

309. Lysophospholipase L2 (2-acylglycerophosphoethanolamine, n-C14:0) (rxn08839), EC 3.1.1.5
   H2O + 2-Acyl-sn-glycero-3-phosphoethanolamine tetradecanoyl -> H+ + Glycerophosphoethanolamine + Myristic acid  (cytosol)

310. Lysophospholipase L2 (2-acylglycerophosphoethanolamine, n-C14:1) (rxn08840), EC 3.1.1.5
   H2O + 2-Acyl-sn-glycero-3-phosphoethanolamine tetradec-7-enoyl -> H+ + Glycerophosphoethanolamine + tetradecenoate  (cytosol)

311. Lysophospholipase L2 (2-acylglycerophosphoethanolamine, n-C16:0) (rxn08841), EC 3.1.1.5
   H2O + 2-Acyl-sn-glycero-3-phosphoethanolamine (n-C16:0) -> H+ + Palmitate + Glycerophosphoethanolamine  (cytosol)

312. Lysophospholipase L2 (2-acylglycerophosphoethanolamine, n-C16:1) (rxn08842), EC 3.1.1.5
   H2O + 2-Acyl-sn-glycero-3-phosphoethanolamine hexadec-9-enoyl -> H+ + Glycerophosphoethanolamine + hexadecenoate  (cytosol)

313. Lysophospholipase L2 (2-acylglycerophosphoethanolamine, n-C18:0) (rxn08843), EC 3.1.1.5
   H2O + 2-Acyl-sn-glycero-3-phosphoethanolamine (n-C18:0) -> H+ + Glycerophosphoethanolamine + ocdca  (cytosol)

314. Lysophospholipase L2 (2-acylglycerophosphoethanolamine, n-C18:1) (rxn08844), EC 3.1.1.5
   H2O + 2-Acyl-sn-glycero-3-phosphoethanolamine octadec-11-enoyl -> H+ + Glycerophosphoethanolamine + octadecenoate  (cytosol)

315. Lysophospholipase L2 (2-acylglycerophosphoglycerol, n-C12:0) (rxn08845), EC 3.1.1.5
   H2O + 2-Acyl-sn-glycero-3-phosphoglycerol dodecanoyl -> H+ + ddca + Glycerophosphoglycerol  (cytosol)

316. Lysophospholipase L2 (2-acylglycerophosphoglycerol, n-C14:0) (rxn08846), EC 3.1.1.5
   H2O + 2-Acyl-sn-glycero-3-phosphoglycerol tetradecanoyl -> H+ + Glycerophosphoglycerol + Myristic acid  (cytosol)

317. Lysophospholipase L2 (2-acylglycerophosphoglycerol, n-C14:1) (rxn08847), EC 3.1.1.5
   H2O + 2-Acyl-sn-glycero-3-phosphoglycerol tetradec-7-enoyl -> H+ + Glycerophosphoglycerol + tetradecenoate  (cytosol)

318. Lysophospholipase L2 (2-acylglycerophosphoglycerol, n-C16:0) (rxn08848), EC 3.1.1.5
   H2O + 2-Acyl-sn-glycero-3-phosphoglycerol hexadecanoyl -> H+ + Palmitate + Glycerophosphoglycerol  (cytosol)

319. Lysophospholipase L2 (2-acylglycerophosphoglycerol, n-C16:1) (rxn08849), EC 3.1.1.5
   H2O + 2-Acyl-sn-glycero-3-phosphoglycerol hexadec-9-enoyl -> H+ + Glycerophosphoglycerol + hexadecenoate  (cytosol)

320. Lysophospholipase L2 (2-acylglycerophosphoglycerol, n-C18:0) (rxn08850), EC 3.1.1.5
   H2O + 2-Acyl-sn-glycero-3-phosphoglycerol octadecanoyl -> H+ + ocdca + Glycerophosphoglycerol  (cytosol)

321. Lysophospholipase L2 (2-acylglycerophosphoglycerol, n-C18:1) (rxn08851), EC 3.1.1.5
   H2O + 2-Acyl-sn-glycero-3-phosphoglycerol octadec-11-enoyl -> H+ + Glycerophosphoglycerol + octadecenoate  (cytosol)

322. murein L,D-carboxypeptidase (murein5px4p) (periplasm) (rxn08926), EC 3.4.17.13
   H2O + two disacharide linked murein units, pentapeptide crosslinked tetrapeptide (A2pm->D-ala) (middle of chain) <-> Ala-Ala + two disacharide linked murein units, tripeptide crosslinked tetrapeptide (A2pm->D-ala) (middle of chain)  (cytosol)

323. murein L,D-carboxypeptidase (murein5p5p) (periplasm) (rxn08928), EC 3.4.17.13
   H2O + two linked disacharide pentapeptide murein units (uncrosslinked, middle of chain) <-> Ala-Ala + two linked disacharide pentapeptide and tripeptide murein units (uncrosslinked, middle of chain)  (cytosol)

324. 5'-nucleotidase (dIMP) (rxn09010), EC 3.1.3.5
   H2O + dIMP -> Phosphate + H+ + Deoxyinosine  (cytosol)

325. UDP-N-acetyl-D-glucosamine pyrophosphohydrolase (periplasm) (rxn09341), EC 3.6.1.45
   H2O + UDP-N-acetylglucosamine -> UMP + N-Acetyl-D-glucosamine1-phosphate  (cytosol)

326. UDPgalactose pyrophosphohydrolase (rxn09348), EC 3.6.1.45
   H2O + UDP-galactose -> UMP + D-Galactose 1-phosphate  (cytosol)

327. UDP-D-glucuronate pyrophosphohydrolase (periplasm) (rxn09355), EC 3.6.1.45
   H2O + UDPglucuronate -> UMP + D-Glucuronate 1-phosphate  (cytosol)

328. 1,4-alpha-glucan branching enzyme (rxn09399), EC 2.4.1.18
   Amylose <-> Glycogen  (cytosol)

329. cpd00155 phosphorylase (rxn05740), EC 2.4.1.1
   Phosphate + H+ + Glycogen <-> Glucose-1-phosphate + glycogen(n-1)  (cytosol)

330. glycogen phosphorylase (rxn10363), EC 2.4.1.1
   Phosphate + H+ + branching glycogen <-> Glucose-1-phosphate + glycogen(n-1)branch  (cytosol)

331. glycogen synthase (ADPGlc) (rxn08615), EC 2.4.1.21
   ADPglucose + glycogen(n-1) <-> ADP + Glycogen  (cytosol)

332. 1,4-alpha-glucan branching enzyme (glycogen -> bglycogen) (rxn08605), EC 2.4.1.18
   Glycogen <-> branching glycogen  (cytosol)

333. glycogen synthase (UDPGlc) (rxn09398), EC 2.4.1.11
   UDP-glucose + glycogen(n-1) <-> UDP + Glycogen  (cytosol)

334. methyisocitrate lyase, mitochondrial (rxn09402), EC 4.1.3.30
   2-Methylcitrate -> Pyruvate + Succinate  (cytosol)

335. fatty-acid--CoA ligase (n-C26:0), peroxisomal (rxn09445), EC 6.2.1.3
   ATP + CoA + H+ + hexacosanoate -> PPi + AMP + Hexacosanoyl-CoA  (cytosol)

336. fatty-acid--CoA ligase (n-C24:0), peroxisomal (rxn09446), EC 6.2.1.3
   ATP + CoA + H+ + tetracosanoate -> PPi + AMP + Lignoceroyl-CoA  (cytosol)

337. fatty-acyl-ACP hydrolase (rxn09454), EC 3.1.2.14
   H2O + Octadecynoyl-ACP -> H+ + ACP + octadecynoate  (cytosol)

338. fatty-acid--CoA ligase (octadecynoate) (rxn09447), EC 6.2.1.3
   ATP + CoA + H+ + octadecynoate -> PPi + AMP + Octadecynoyl-CoA  (cytosol)

339. alpha-amylase (rxn09952), EC 3.2.1.1
   Starch <-> Dextrin  (cytosol)

340. alpha-N-arabinofuranosidase (rxn09988), EC 3.2.1.55
   2 H2O + Arabinan <-> 3 L-Arabinose  (cytosol)

341. Salicin 6-phosphate glucohydrolase (rxn09992), EC 3.2.1.86
   H2O + Salicin-6P -> D-glucose-6-phosphate + Saligenin  (cytosol)

342. xylan 1,4-beta-xylosidase (rxn09995), EC 3.2.1.37
   H2O + 1,4-beta-D-Xylan <-> Xylose  (cytosol)

343. fatty-acid--CoA ligase (Iso-C16:1) (rxn10019), EC 6.2.1.3
   ATP + CoA + Fatty acid (Iso-C16:1) -> PPi + AMP + Iso-C16:1 CoA  (cytosol)

344. fatty-acid--CoA ligase (anteiso-C17:1) (rxn10020), EC 6.2.1.3
   ATP + CoA + Fatty acid (Anteiso-C17:1) -> PPi + AMP + Anteiso-C17:1 CoA  (cytosol)

345. fatty-acid--CoA ligase (Iso-C17:1) (rxn10021), EC 6.2.1.3
   ATP + CoA + Fatty acid (Iso-C17:1) -> PPi + AMP + Iso-C17:1 CoA  (cytosol)

346. dCMP deaminase (CMP) (rxn10054), EC 3.5.4.12
   H2O + CMP + H+ -> NH3 + UMP  (cytosol)

347. NAD kinase (GTP) (rxn10056), EC 2.7.1.23
   NAD + GTP -> NADP + GDP  (cytosol)

348. NAD kinase (dGTP) (rxn10058), EC 2.7.1.23
   NAD + dGTP -> NADP + dGDP  (cytosol)

349. NAD kinase (dTTP) (rxn10060), EC 2.7.1.23
   NAD + TTP -> NADP + dTDP  (cytosol)

350. cob(I)alamin adenosyltransferase (rxn10091), EC 2.5.1.17
   H2O + ATP + Cbl <-> Phosphate + PPi + Calomide  (cytosol)

351. Phosphatidylglycerol phosphate phosphatase (Ecoli) (rxn10107), EC 3.1.3.27
   H2O + Phosphatidylglycerophosphate -> Phosphate + H+ + Phospatidylglycerol (Ecoli)  (cytosol)

352. CDP-glycerol:poly(glycerophosphate) glycerophosphotransferase (rxn10192), EC 2.7.8.12
   45 CDPglycerol + N-Acetyl-beta-D-mannosaminyl-1,4-N-acetyl-D- glucosaminyldiphosphoundecaprenol -> 45 CMP + Prenol-45n teichoic acid  (cytosol)

353. isoheptadecanoyl-Diacylglycerol kinase (rxn10253), EC 2.7.1.107
   ATP + 1,2-Diisoheptadecanoyl-sn-glycerol -> ADP + 1,2-diisoheptadecanoyl-sn-glycerol 3-phosphate  (cytosol)

354. anteisoheptadecanoyl-Diacylglycerol kinase (rxn10254), EC 2.7.1.107
   ATP + 1,2-Dianteisoheptadecanoyl-sn-glycerol -> ADP + 1,2-dianteisoheptadecanoyl-sn-glycerol 3-phosphate  (cytosol)

355. isotetradecanoyl-Diacylglycerol kinase (rxn10255), EC 2.7.1.107
   ATP + 1,2-Diisotetradecanoyl-sn-glycerol -> ADP + 1,2-diisotetradecanoyl-sn-glycerol 3-phosphate  (cytosol)

356. isopentadecanoyl-Diacylglycerol kinase (rxn10256), EC 2.7.1.107
   ATP + 1,2-Diisopentadecanoyl-sn-glycerol -> ADP + 1,2-diisopentadecanoyl-sn-glycerol 3-phosphate  (cytosol)

357. anteisopentadecanoyl-Diacylglycerol kinase (rxn10257), EC 2.7.1.107
   ATP + 1,2-Dianteisopentadecanoyl-sn-glycerol -> ADP + 1,2-dianteisopentadecanoyl-sn-glycerol 3-phosphate  (cytosol)

358. isohexadecanoyl-Diacylglycerol kinase (rxn10258), EC 2.7.1.107
   ATP + 1,2-Diisohexadecanoyl-sn-glycerol -> ADP + 1,2-diisohexadecanoyl-sn-glycerol 3-phosphate  (cytosol)

359. palmitoyl-lipoteichoic acid synthesis (n=24), linked, unsubstituted (rxn10289), EC 2.7.8.12
   24 CDPglycerol + Diglucosyl-1,2 dipalmitoylglycerol -> 24 CMP + Palmitoyllipoteichoic acid (n=24), linked, unsubstituted  (cytosol)

360. myristoyl-lipoteichoic acid synthesis (n=24), linked, unsubstituted (rxn10290), EC 2.7.8.12
   24 CDPglycerol + Diglucosyl-1,2 dimyristoylglycerol -> 24 CMP + Myristoyllipoteichoic acid (n=24), linked, unsubstituted  (cytosol)

361. stearoyl-lipoteichoic acid synthesis (n=24), linked, unsubstituted (rxn10291), EC 2.7.8.12
   24 CDPglycerol + Diglucosyl-1,2 distearoylglycerol -> 24 CMP + Stearoyllipoteichoic acid (n=24), linked, unsubstituted  (cytosol)

362. isoheptadecanoyl-lipoteichoic acid synthesis (n=24), linked, unsubstituted (rxn10292), EC 2.7.8.12
   24 CDPglycerol + Diglucosyl-1,2 diisoheptadecanoylglycerol -> 24 CMP + Isoheptadecanoyllipoteichoic acid (n=24), linked, unsubstituted  (cytosol)

363. anteisoheptadecanoyl-lipoteichoic acid synthesis (n=24), linked, unsubstituted (rxn10293), EC 2.7.8.12
   24 CDPglycerol + Diglucosyl-1,2 dianteisoheptadecanoylglycerol -> 24 CMP + Anteisoheptadecanoyllipoteichoic acid (n=24), linked, unsubstituted  (cytosol)

364. isotetradecanoyl-lipoteichoic acid synthesis (n=24), linked, unsubstituted (rxn10294), EC 2.7.8.12
   24 CDPglycerol + Diglucosyl-1,2 diisotetradecanoylglycerol -> 24 CMP + Isotetradecanoyllipoteichoic acid (n=24), linked, unsubstituted  (cytosol)

365. isopentadecanoyl-lipoteichoic acid synthesis (n=24), linked, unsubstituted (rxn10295), EC 2.7.8.12
   24 CDPglycerol + Diglucosyl-1,2 diisopentadecanoylglycerol -> 24 CMP + Isopentadecanoyllipoteichoic acid (n=24), linked, unsubstituted  (cytosol)

366. anteisopentadecanoyl-lipoteichoic acid synthesis (n=24), linked, unsubstituted (rxn10296), EC 2.7.8.12
   24 CDPglycerol + Diglucosyl-1,2 dianteisopentadecanoylglycerol -> 24 CMP + Anteisopentadecanoyllipoteichoic acid (n=24), linked, unsubstituted  (cytosol)

367. isohexadecanoyl-lipoteichoic acid synthesis (n=24), linked, unsubstituted (rxn10297), EC 2.7.8.12
   24 CDPglycerol + Diglucosyl-1,2 diisohexadecanoylglycerol -> 24 CMP + Isohexadecanoyllipoteichoic acid (n=24), linked, unsubstituted  (cytosol)

368. fatty-acid--CoA ligase (Iso-C14:0) (rxn10404), EC 6.2.1.3
   ATP + CoA + H+ + fa1 -> PPi + AMP + Iso-C14:0 CoA  (cytosol)

369. fatty-acid--CoA ligase (anteiso-C15:0) (rxn10405), EC 6.2.1.3
   ATP + CoA + H+ + fa4 -> PPi + AMP + Anteiso-C15:0 CoA  (cytosol)

370. fatty-acid--CoA ligase (Iso-C15:0) (rxn10406), EC 6.2.1.3
   ATP + CoA + H+ + fa3 -> PPi + AMP + Iso-C15:0 CoA  (cytosol)

371. fatty-acid--CoA ligase (Iso-C16:0) (rxn10407), EC 6.2.1.3
   ATP + CoA + H+ + fa6 -> PPi + AMP + Iso-C16:0 CoA  (cytosol)

372. fatty-acid--CoA ligase (anteiso-C17:0) (rxn10408), EC 6.2.1.3
   ATP + CoA + H+ + fa12 -> PPi + AMP + Anteiso-C17:0 CoA  (cytosol)

373. fatty-acid--CoA ligase (Iso-C17:0) (rxn10409), EC 6.2.1.3
   ATP + CoA + H+ + fa11 -> PPi + AMP + Iso-C17:0 CoA  (cytosol)

374. Ferrochelatase (rxn10790)
   Protoporphyrin + Iron(II) mycobactin T <-> Heme + 2 H+ + mycobactin T  (cytosol)

375. ferrochelatase (rxn12218)
   Fe2+ + Protoporphyrin <-> Heme + 2 H+  (cytosol)

376. Mycobactin Fe transfer (rxn10798)
   Iron(II) mycobactin T <-> Fe2+ + mycobactin T  (cytosol)

377. S-Adenosyl-L-methionine:tRNA (uracil-5-)-methyltransferase (rxn11547), EC 2.1.1.35
   S-Adenosyl-L-methionine + tRNA uridine -> S-Adenosyl-homocysteine + H+ + tRNA containing thymine  (cytosol)

378. S-Adenosyl-L-methionine:tRNA (guanine-N1-)-methyltransferase (rxn11548), EC 2.1.1.31
   S-Adenosyl-L-methionine + tRNA guanine -> S-Adenosyl-homocysteine + H+ + tRNA containing N1-methylguanine  (cytosol)

379. S-Adenosyl-L-methionine:tRNA (guanine-N7-)-methyltransferase (rxn11550), EC 2.1.1.33
   S-Adenosyl-L-methionine + tRNA guanine -> S-Adenosyl-homocysteine + tRNA containing N7-methylguanine  (cytosol)

380. S-Adenosyl-L-methionine:tRNA (uracil-5-)-methyltransferase (rxn11951), EC 2.1.1.35
   S-Adenosyl-L-methionine + tRNA UpsiC -> S-Adenosyl-homocysteine + H+ + tRNA TpsiC  (cytosol)

381. adenine phosphoribosyltransferase (rxn12778), EC 2.4.2.7
   PPi + AICAR <-> PRPP + C04051  (cytosol)

382. 3-Hydroxybutyryl-CoA-hydratase (rxn13420)
   H2O + Crotonyl-CoA <-> 3-Hydroxybutyryl-CoA  (cytosol)

383. 3-Hydroxybutyryl-CoA-reductase (rxn13421)
   NAD + 3-Hydroxybutyryl-CoA <-> NADH + H+ + Acetoacetyl-CoA  (cytosol)

384. ferredoxin-NADP reductase (rxn13705), EC 1.18.1.2
   NADP + H+ + ferrodoxin (reduced form 4:2) <-> NADPH + ferrodoxin (oxidized form 4:2)  (cytosol)

385. Spermidine dehydrogenase (rxn13906)
   4-Aminobutanal + 1,3-Propanediamine + FADH2 -> H2O + FAD + Spermidine  (cytosol)

386. Peptidoglycan subunit synthesis (rxn13936)
   2 Undecaprenyl-diphospho-N-acetylmuramoyl--N-acetylglucosamine-L-ala-D-glu-meso-2-6-diaminopimeloyl-D-ala-D-ala -> 2 H+ + 2 Bactoprenyl diphosphate + two linked disacharide pentapeptide murein units (uncrosslinked, middle of chain)  (cytosol)

387. ATP:N-acetyl-D-hexosamine 1-phosphotransferase (rxn14093), EC 2.7.1.162
   ATP + N-Acetyl-D-hexosamine <-> ADP + N-Acetyl-alpha-D-hexosamine 1-phosphate  (cytosol)

388. [enzyme]-S-sulfanylcysteine:tRNA-uridine sulfurtransferase(ATP-hydrolysing) (rxn14132), EC 2.8.1.4
   ATP + tRNA uridine + C15812 <-> PPi + AMP + C15811 + tRNA containing s2U  (cytosol)

389. N-acyl-L-homoserine-lactone lactonohydrolase (rxn14399), EC 3.1.1.81
   H2O + N-Acyl-L-homoserine lactone <-> N-Acyl-L-homoserine  (cytosol)

390. ATP:[protein]-L-tyrosine O-phosphotransferase (receptor-type) (rxn06181), EC 2.7.10.1, 2.7.10.2, 2.7.12.1, 2.7.12.2
   ATP + Protein tyrosine -> ADP + Protein tyrosine phosphate  (cytosol)

391. Protein-tyrosine-phosphate phosphohydrolase (rxn06182), EC 3.1.3.48
   H2O + Protein tyrosine phosphate -> Phosphate + H+ + Protein tyrosine  (cytosol)

392. indolepyruvate ferredoxin oxidoreductase (hydroxyphenylpyvurate) (rxn10563)
   CoA + p-hydroxyphenylpyruvate + 2 ferredoxin (oxidized) 2[4Fe-4S] <-> CO2 + H+ + 4-Hydroxyphenylacetyl-CoA + 2 ferredoxin (reduced) 2[4Fe-4S]  (cytosol)

393. Ech Hydrogenase (rxn13768)
   ferredoxin (reduced) 2[4Fe-4S] <-> ferredoxin (oxidized) 2[4Fe-4S]  (cytosol)